Pyrimidine de novo biosynthesis in Coccomyxa subellipsoidea C-169

Organism: Coccomyxa subellipsoidea C-169. PlantSEED functional roles with their genes and reactions; genes were assigned by protein similarity to curated Arabidopsis enzymes.

Apyrase, ATP-diphosphatase (EC 3.6.1.5)
  genes: 28740
  H2O + CDP => Phosphate + CMP + H+
  H2O + TTP => Phosphate + H+ + dTDP
  H2O + CTP => Phosphate + H+ + CDP
  H2O + UTP => Phosphate + UDP + H+
  H2O + UDP => Phosphate + H+ + UMP
  H2O + dTDP => Phosphate + H+ + dTMP
Uridine monophosphate/cytidine monophosphate kinase (EC 2.7.4.14)
  genes: 17307, 17599
  ATP + UMP <=> ADP + UDP
  ATP + CMP <=> ADP + CDP
Nucleoside diphosphate kinase (EC 2.7.4.6)
  genes: 25723, 33687
  ATP + dCDP <=> ADP + dCTP
  ATP + dTDP <=> ADP + TTP
  ATP + GDP <=> ADP + GTP
  ATP + dUDP <=> ADP + dUTP
  ATP + CDP <=> ADP + CTP
  ATP + UDP <=> ADP + UTP
  ATP + dADP <=> ADP + dATP
  ATP + dGDP <=> ADP + dGTP
5'-nucleotidase (EC 3.1.3.5)
  genes: 58585, 16740
  H2O + Nicotinamide ribonucleotide <=> Phosphate + N-Ribosylnicotinamide
  H2O + CMP => Phosphate + Cytidine
  H2O + UMP => Phosphate + Uridine
Carbamoyl-phosphate synthase large chain (EC 6.3.5.5)
  genes: 25106
  H2O + 2 ATP + L-Glutamine + H2CO3 <=> 2 ADP + Phosphate + L-Glutamate + 2 H+ + Carbamoylphosphate
Carbamoyl-phosphate synthase small chain (EC 6.3.5.5)
  genes: 54860
  H2O + 2 ATP + L-Glutamine + H2CO3 <=> 2 ADP + Phosphate + L-Glutamate + 2 H+ + Carbamoylphosphate
Aspartate carbamoyltransferase (EC 2.1.3.2)
  genes: 29636
  L-Aspartate + Carbamoylphosphate <=> Phosphate + H+ + N-Carbamoyl-L-aspartate
Dihydroorotase (EC 3.5.2.3)
  genes: 13139
  H2O + S-Dihydroorotate <=> H+ + N-Carbamoyl-L-aspartate
Orotidine 5'-phosphate decarboxylase (EC 4.1.1.23)
  genes: 54059
  H+ + Orotidylic acid => CO2 + UMP
Uridine nucleosidase (EC 3.2.2.3)
  genes: 65127
  H2O + Uridine => Uracil + beta-D-Ribofuranose
Uracil phosphoribosyltransferase (EC 2.4.2.9)
  genes: 34114
  PPi + UMP <=> Uracil + PRPP
Orotate phosphoribosyltransferase (EC 2.4.2.10)
  genes: 54059
  PPi + Orotidylic acid <=> PRPP + Orotate
Ribonucleotide reductase of class Ia (aerobic), alpha subunit (EC 1.17.4.1)
  genes: 54521
  H2O + dUTP + Ox-Thioredoxin <=> UTP + Red-Thioredoxin
  H2O + dCTP + Ox-Thioredoxin <=> CTP + Red-Thioredoxin
  H2O + dADP + Ox-Thioredoxin <=> ADP + Red-Thioredoxin
  H2O + dGDP + Ox-Thioredoxin <=> GDP + Red-Thioredoxin
  H2O + dCDP + Ox-Thioredoxin <=> CDP + Red-Thioredoxin
  H2O + dGTP + Ox-Thioredoxin <=> GTP + Red-Thioredoxin
  H2O + dUDP + Ox-Thioredoxin <=> UDP + Red-Thioredoxin
  H2O + dATP + Ox-Thioredoxin <=> ATP + Red-Thioredoxin
Ribonucleotide reductase of class Ia (aerobic), beta subunit (EC 1.17.4.1)
  genes: 47007, 65254, 12792
  H2O + dUTP + Ox-Thioredoxin <=> UTP + Red-Thioredoxin
  H2O + dCTP + Ox-Thioredoxin <=> CTP + Red-Thioredoxin
  H2O + dADP + Ox-Thioredoxin <=> ADP + Red-Thioredoxin
  H2O + dGDP + Ox-Thioredoxin <=> GDP + Red-Thioredoxin
  H2O + dCDP + Ox-Thioredoxin <=> CDP + Red-Thioredoxin
  H2O + dGTP + Ox-Thioredoxin <=> GTP + Red-Thioredoxin
  H2O + dUDP + Ox-Thioredoxin <=> UDP + Red-Thioredoxin
  H2O + dATP + Ox-Thioredoxin <=> ATP + Red-Thioredoxin
Deoxycytidine monophosphate deaminase (EC 3.5.4.12)
  genes: 59122
  H2O + H+ + dCMP => NH3 + dUMP
Thymidylate synthase (EC 2.1.1.45)
  genes: 37014
  5-10-Methylenetetrahydrofolate + dUMP => dTMP + Dihydrofolate
Thymidylate kinase (EC 2.7.4.9)
  genes: 48524
  ATP + dTMP <=> ADP + dTDP
CTP synthase (EC 6.3.4.2)
  genes: 25157
  H2O + ATP + L-Glutamine + UTP <=> ADP + Phosphate + L-Glutamate + CTP + 2 H+
Deoxyuridine 5'-triphosphate nucleotidohydrolase (EC 3.6.1.23)
  genes: 21846
  H2O + dUTP => PPi + H+ + dUMP
Dihydroorotate dehydrogenase [quinone] (EC 1.3.5.2)
  genes: 54582
  S-Dihydroorotate + Ubiquinone-8 => Orotate + Ubiquinol-8

Class: Energy; Nucleic acids

MetaCyc pathways covered: UMP biosynthesis I